Molybdopterin biosynthesis in Caloenas nicobarica

Class: Cofactor biosynthesis. Proteins placed by automatic annotation (unreviewed entries).

Member: molybdopterin molybdotransferase (EC 2.10.1.1); molybdopterin adenylyltransferase (EC 2.7.7.75). Genes: Gphn (CALNIC_R02242, A0A7K6T6L6)
  adenylyl-molybdopterin + molybdate = Mo-molybdopterin + AMP + H(+) [RHEA:35047]
  molybdopterin + ATP + H(+) = adenylyl-molybdopterin + diphosphate [RHEA:31331]
Other members. Genes: Mocs1 (CALNIC_R05404, A0A7K6SJX9)
